# Amino acid metabolism > biosynthesis > serine family

Organism: Spirodela polyrhiza
Source: MapMan bin assignment (PLAZA 5.0)

Amino acid metabolism > biosynthesis > serine family > non-photorespiratory serine (5):
Spipo10G0048600, Spipo5G0007100, Spipo7G0052700, Spipo9G0006200, Spipo9G0006300

Amino acid metabolism > biosynthesis > serine family > cysteine (5):
Spipo21G0030600, Spipo8G0038500, Spipo3G0084300, Spipo7G0038800, Spipo2G0078300

Amino acid metabolism > biosynthesis > serine family > glycine (2):
- Spipo13G0029600
- Spipo7G0041200

Identifier: 4.1.4
Parent bin: Amino acid metabolism > biosynthesis
Child terms with annotated genes: Amino acid metabolism > biosynthesis > serine family > non-photorespiratory serine (5); Amino acid metabolism > biosynthesis > serine family > cysteine (5); Amino acid metabolism > biosynthesis > serine family > glycine (2)
